Organism: Fragaria vesca
Source: MapMan bin assignment (PLAZA 5.0)

Genes assigned to this bin (3):
- FvH4_1g24180
- FvH4_6g32150
- FvH4_6g45740

MapMan bin: Protein translocation > chloroplast > inner envelope TIC translocation system > AAA-ATPase motor complex > FtsH12-FtsHi subcomplex > component FtsHi
Identifier: 23.1.3.4.1.2
Parent bin: Protein translocation > chloroplast > inner envelope TIC translocation system > AAA-ATPase motor complex > FtsH12-FtsHi subcomplex
